One subsystem of EMBL GEMs Salinispora arenicola CNS 205, a genome-scale metabolic model of Salinispora arenicola CNS 205: 7 reactions and 1 gene.
The model file names no subsystems; reactions are grouped by the subsystem or pathway that their identifiers have in BiGG, VMH, KEGG or MetaCyc, so a group may be only a fragment of its pathway.

- 2-Dehydro-D-gluconate [extracellular space] <-> 2-Dehydro-D-gluconate [periplasm]. Ketogluconate transport via diffusion  extracellular to periplasm, no gene assigned.
- 4-Hydroxybenzaldehyde [extracellular space] <-> 4-Hydroxybenzaldehyde [periplasm]. 4-hydroxybenzaldehyde transport via diffusion (extracellular to periplasm), no gene assigned.
- Benzyl alcohol [periplasm] <-> Benzyl alcohol [extracellular space]. Benzyl alcohol transport via diffusion (extraorganism to periplasm), no gene assigned.
- Deoxyadenosine [extracellular space] <-> Deoxyadenosine [periplasm]. Deoxyadenosine transport via diffusion (extracellular to periplasm), no gene assigned.
- Deoxycytidine [extracellular space] <-> Deoxycytidine [periplasm]. Deoxycytidine transport via diffusion (extracellular to periplasm), no gene assigned.
- 4-Hydroxyphenylacetate [extracellular space] <-> 4-Hydroxyphenylacetate [periplasm]. 4-hydroxyphenylacetate transport via diffusion (extracellular to periplasm), encoded by WP_012184075.1.
- Protoheme [periplasm] -> Protoheme [extracellular space]. Protoheme transport irreversible out via diffusion (periplasm to extracellular), no gene assigned.

Subsystem: Transport, Outer Membrane